FMN biosynthesis in Adhaeretor mobilis

Class: Cofactor biosynthesis. Proteins placed by automatic annotation (unreviewed entries).

Sub-pathway: FMN from riboflavin (ATP route)
Step 1 of 1: riboflavin kinase (EC 2.7.1.26); FAD synthase (EC 2.7.7.2). Genes: ribF (HG15A2_38620, A0A517N090)
  riboflavin + ATP = FMN + ADP + H(+) [RHEA:14357]
  FMN + ATP + H(+) = FAD + diphosphate [RHEA:17237]
